Glutathione metabolism in Streptococcus macedonicus ACA DC 198
Subsystem of AGORA2 Streptococcus macedonicus ACA DC 198, a genome-scale metabolic model of Streptococcus macedonicus ACA DC 198, version 2.01. It holds 4 reactions and 4 genes.

reaction | equation | compartment | EC | gene rule | PMID
Alanyl Aminopeptidase (Cys-Gly) | L-cysteinylglycine + H2O -> L-cysteine + Glycine | cytosol | 3.4.11.1, 3.4.11.2, 3.4.11.23, 3.4.13.-, 3.4.13.18 | SMA_RS03700 or SMA_RS08815 | -
Gamma-Glutamylcysteine Synthetase | ATP + L-cysteine + L-glutamate -> ADP + gamma-L-Glutamyl-L-cysteine + H+ + phosphate | cytosol | 6.3.2.2 | SMA_RS10015 | -
Glutathione Synthetase | ATP + gamma-L-Glutamyl-L-cysteine + Glycine -> ADP + Reduced glutathione + H+ + phosphate | cytosol | 6.3.2.3 | SMA_RS10015 | -
glutathione disulfide reductase | 2 Reduced glutathione + NADP+ <-> Oxidized glutathione + H+ + NADPH | cytosol | 1.8.1.7 | SMA_RS05350 | -